A KEGG organism pathway
Organism: Candidatus Blochmanniella camponoti (Prokaryotes > Bacteria > Enterobacteria > Blochmanniella)
Derived from the reference map by orthology, which does not show that the pathway is active here.

## Reaction sequence 1
1. Sedoheptulose 7-phosphate <=> D-glycero-beta-D-manno-Heptose 7-phosphate (R05645, EC 5.3.1.28). Catalysed by D-sedoheptulose 7-phosphate isomerase: lpcA (M9394_02745).
2. D-glycero-beta-D-manno-Heptose 7-phosphate => D-glycero-beta-D-manno-Heptose 1,7-bisphosphate. ATP + D-glycero-beta-D-manno-Heptose 7-phosphate <=> ADP + D-glycero-beta-D-manno-Heptose 1,7-bisphosphate (R05646, EC 2.7.1.167). Catalysed by D-beta-D-heptose 7-phosphate kinase / D-beta-D-heptose 1-phosphate adenosyltransferase: hldE (M9394_01910).
3. D-glycero-beta-D-manno-Heptose 1,7-bisphosphate => D-glycero-beta-D-manno-Heptose 1-phosphate. D-glycero-beta-D-manno-Heptose 1,7-bisphosphate + H2O <=> D-glycero-beta-D-manno-Heptose 1-phosphate + Orthophosphate (R05647, EC 3.1.3.82). Catalysed by D-glycero-D-manno-heptose 1,7-bisphosphate phosphatase: gmhB (M9394_03070).
4. D-glycero-beta-D-manno-Heptose 1-phosphate => ADP-D-glycero-beta-D-manno-heptose. ATP + D-glycero-beta-D-manno-Heptose 1-phosphate <=> Diphosphate + ADP-D-glycero-beta-D-manno-heptose (R05644, EC 2.7.7.70). Catalysed by D-beta-D-heptose 7-phosphate kinase / D-beta-D-heptose 1-phosphate adenosyltransferase: hldE.
5. ADP-D-glycero-beta-D-manno-heptose <=> ADP-L-glycero-beta-D-manno-heptose (R05176, EC 5.1.3.20). Catalysed by ADP-L-glycero-D-manno-heptose 6-epimerase: rfaD (M9394_01445).

## Reaction sequence 2 (genes listed for only part of it)
1. D-Ribulose 5-phosphate <=> D-Arabinose 5-phosphate. Reaction R01530. No gene is listed for this step.
2. D-Arabinose 5-phosphate => 3-Deoxy-D-manno-octulosonate 8-phosphate. 3-Deoxy-D-manno-octulosonate 8-phosphate + Orthophosphate <=> Phosphoenolpyruvate + D-Arabinose 5-phosphate + H2O (R03254, EC 2.5.1.55). Catalysed by 2-dehydro-3-deoxyphosphooctonate aldolase (KDO 8-P synthase): kdsA (M9394_00075).
3. 3-Deoxy-D-manno-octulosonate 8-phosphate => 3-Deoxy-D-manno-octulosonate. Reaction R03350. No gene is listed for this step.
4. 3-Deoxy-D-manno-octulosonate => CMP-3-deoxy-D-manno-octulosonate. CTP + 3-Deoxy-D-manno-octulosonate <=> Diphosphate + CMP-3-deoxy-D-manno-octulosonate (R03351, EC 2.7.7.38). Catalysed by 3-deoxy-manno-octulosonate cytidylyltransferase (CMP-KDO synthetase): kdsB (M9394_00205).

## Reaction sequence 3 (genes listed for only part of it)
1. Sedoheptulose 7-phosphate <=> D-glycero-alpha-D-manno-Heptose 7-phosphate (R09769, EC 5.3.1.28). Catalysed by D-sedoheptulose 7-phosphate isomerase: lpcA.
2. D-glycero-alpha-D-manno-Heptose 7-phosphate => D-glycero-alpha-D-manno-Heptose 1,7-bisphosphate. Reaction R09770. No gene is listed for this step.
3. D-glycero-alpha-D-manno-Heptose 1,7-bisphosphate => D-glycero-alpha-D-manno-Heptose 1-phosphate. D-glycero-alpha-D-manno-Heptose 1,7-bisphosphate + H2O <=> D-glycero-alpha-D-manno-Heptose 1-phosphate + Orthophosphate (R09771, EC 3.1.3.83). Catalysed by D-glycero-D-manno-heptose 1,7-bisphosphate phosphatase: gmhB.
4. D-glycero-alpha-D-manno-Heptose 1-phosphate => GDP-D-glycero-alpha-D-manno-heptose. Reaction R09772. No gene is listed for this step.

## Further reactions
  N-Acetyl-alpha-D-glucosamine 1-phosphate => UDP-N-acetyl-alpha-D-glucosamine. UTP + N-Acetyl-alpha-D-glucosamine 1-phosphate <=> Diphosphate + UDP-N-acetyl-alpha-D-glucosamine (R00416, EC 2.7.7.23). Catalysed by bifunctional UDP-N-acetylglucosamine pyrophosphorylase / glucosamine-1-phosphate N-acetyltransferase: glmU (M9394_01635).

Name of this pathway: O-Antigen nucleotide sugar biosynthesis - Candidatus Blochmanniella camponoti
KEGG pathway bhb00541
Class: Metabolism > Glycan biosynthesis and metabolism

## Modules complete in this genome
  ADP-LDmanHep biosynthesis, sedoheptulose-7P => ADP-LDmanHep (M00064)
